Mitosis

Organism: Chlamydomonas reinhardtii
Source: Plant Reactome R-CRE-9640713; GO: mitotic cell cycle (GO:0000278)

Inferred computationally, by protein orthology, from the curated rice pathway; names of forms and residue numbers follow that pathway's proteins.

Parent pathway: Cell cycle
Sub-pathways:
- G1/S transition (followed by: S phase)
- S phase

Genes (sub-pathways included) (22): CHLRE_01g015250v5, CHLRE_01g023150v5, CHLRE_02g100000v5, CHLRE_03g145687v5, CHLRE_03g178650v5, CHLRE_04g214350v5, CHLRE_06g251800v5, CHLRE_06g285650v5, CHLRE_06g292950v5, CHLRE_06g293000v5, CHLRE_06g295700v5, CHLRE_07g316850v5, CHLRE_07g325716v5, CHLRE_07g337150v5, CHLRE_07g338000v5, CHLRE_08g374050v5, CHLRE_10g455600v5, CHLRE_10g455850v5, CHLRE_12g515850v5, CHLRE_12g527300v5, CHLRE_16g679950v5, CHLRE_17g718850v5